Purine nucleoside salvage in Micromonospora chokoriensis

Class: Purine metabolism. Proteins placed by automatic annotation (unreviewed entries).

Member: purine-nucleoside phosphorylase (EC 2.4.2.1). Genes: GA0070612_3520 (A0A1C4XEQ8)
  a purine D-ribonucleoside + phosphate = a purine nucleobase + alpha-D-ribose 1-phosphate [RHEA:19805]
